Organism: Methanothermobacter defluvii. Proteins placed by automatic annotation (unreviewed entries).

Sub-pathway: 5-aminolevulinate from L-glutamyl-tRNA(Glu)
Step 1 of 2: glutamyl-tRNA reductase (EC 1.2.1.70). Genes: hemA (C7452_0357, A0A371NCW2)
  (S)-4-amino-5-oxopentanoate + tRNA(Glu) + NADP(+) = L-glutamyl-tRNA(Glu) + NADPH + H(+) [RHEA:12344]
Step 2 of 2: glutamate-1-semialdehyde 2,1-aminomutase (EC 5.4.3.8). Genes: hemL (C7452_1119, A0A371NGP9)
  (S)-4-amino-5-oxopentanoate = 5-aminolevulinate [RHEA:14265]

Sub-pathway: coproporphyrinogen-III from 5-aminolevulinate
Step 1 of 4: porphobilinogen synthase (EC 4.2.1.24). Genes: C7452_0637 (A0A371NDN3)
  2 5-aminolevulinate = porphobilinogen + 2 H2O + H(+) [RHEA:24064]

Pathway: protoporphyrin-IX biosynthesis (porphyrin-containing compound metabolism) in Methanothermobacter defluvii.
